Fatty acid degradation - Thalassolituus oleivorans MIL-1
KEGG pathway tol00071
Organism: Thalassolituus oleivorans MIL-1 (Prokaryotes > Bacteria > other Gammaproteobacteria > Thalassolituus)
Projected from a reference pathway through KEGG orthologs, so not all of it need apply to this organism.
Class: Metabolism > Lipid metabolism

[beta-Oxidation (module M00087, complete in this genome)]
1. Palmitoyl-CoA => trans-Hexadec-2-enoyl-CoA. Palmitoyl-CoA + FAD <=> trans-Hexadec-2-enoyl-CoA + FADH2 (R01279, EC 1.3.8.7, 1.3.8.8, 1.3.99.-). Catalysed by acyl-CoA dehydrogenase: TOL_0043, TOL_2156; long-chain-acyl-CoA dehydrogenase: TOL_0715; acyl-CoA dehydrogenase: TOL_2609.
2. trans-Hexadec-2-enoyl-CoA <=> (S)-3-Hydroxyhexadecanoyl-CoA. (S)-3-Hydroxyhexadecanoyl-CoA <=> trans-Hexadec-2-enoyl-CoA + H2O (R04738, EC 4.2.1.17). Catalysed by 3-hydroxyacyl-CoA dehydrogenase / enoyl-CoA hydratase / 3-hydroxybutyryl-CoA epimerase: TOL_0717; 3-hydroxyacyl-CoA dehydrogenase / enoyl-CoA hydratase / 3-hydroxybutyryl-CoA epimerase / enoyl-CoA isomerase: TOL_1157.
3. (S)-3-Hydroxyhexadecanoyl-CoA <=> 3-Oxopalmitoyl-CoA. (S)-3-Hydroxyhexadecanoyl-CoA + NAD+ <=> 3-Oxopalmitoyl-CoA + NADH + H+ (R04737, EC 1.1.1.35). Catalysed by 3-hydroxyacyl-CoA dehydrogenase / enoyl-CoA hydratase / 3-hydroxybutyryl-CoA epimerase: TOL_0717; 3-hydroxyacyl-CoA dehydrogenase / enoyl-CoA hydratase / 3-hydroxybutyryl-CoA epimerase / enoyl-CoA isomerase: TOL_1157; 3-hydroxyacyl-CoA dehydrogenase: TOL_2774.
4. 3-Oxopalmitoyl-CoA <=> Tetradecanoyl-CoA + Acetyl-CoA. Tetradecanoyl-CoA + Acetyl-CoA <=> CoA + 3-Oxopalmitoyl-CoA (R03991, EC 2.3.1.16). Catalysed by acetyl-CoA acyltransferase: TOL_1158.
5. Tetradecanoyl-CoA => trans-Tetradec-2-enoyl-CoA. Tetradecanoyl-CoA + FAD <=> trans-Tetradec-2-enoyl-CoA + FADH2 (R03990, EC 1.3.8.7, 1.3.8.8, 1.3.99.-). Catalysed by acyl-CoA dehydrogenase: TOL_0043, TOL_2156; long-chain-acyl-CoA dehydrogenase: TOL_0715; acyl-CoA dehydrogenase: TOL_2609.
6. trans-Tetradec-2-enoyl-CoA <=> (S)-3-Hydroxytetradecanoyl-CoA. (S)-3-Hydroxytetradecanoyl-CoA <=> trans-Tetradec-2-enoyl-CoA + H2O (R04740, EC 4.2.1.17). Catalysed by 3-hydroxyacyl-CoA dehydrogenase / enoyl-CoA hydratase / 3-hydroxybutyryl-CoA epimerase: TOL_0717; 3-hydroxyacyl-CoA dehydrogenase / enoyl-CoA hydratase / 3-hydroxybutyryl-CoA epimerase / enoyl-CoA isomerase: TOL_1157.
7. (S)-3-Hydroxytetradecanoyl-CoA <=> 3-Oxotetradecanoyl-CoA. (S)-3-Hydroxytetradecanoyl-CoA + NAD+ <=> 3-Oxotetradecanoyl-CoA + NADH (R04739, EC 1.1.1.35). Catalysed by 3-hydroxyacyl-CoA dehydrogenase / enoyl-CoA hydratase / 3-hydroxybutyryl-CoA epimerase: TOL_0717; 3-hydroxyacyl-CoA dehydrogenase / enoyl-CoA hydratase / 3-hydroxybutyryl-CoA epimerase / enoyl-CoA isomerase: TOL_1157; 3-hydroxyacyl-CoA dehydrogenase: TOL_2774.
8. 3-Oxotetradecanoyl-CoA <=> Lauroyl-CoA + Acetyl-CoA. Lauroyl-CoA + Acetyl-CoA <=> CoA + 3-Oxotetradecanoyl-CoA (R03858, EC 2.3.1.16). Catalysed by acetyl-CoA acyltransferase: TOL_1158.
9. Lauroyl-CoA => 2-trans-Dodecenoyl-CoA. Lauroyl-CoA + FAD <=> 2-trans-Dodecenoyl-CoA + FADH2 (R03857, EC 1.3.8.7, 1.3.8.8, 1.3.99.-). Catalysed by acyl-CoA dehydrogenase: TOL_0043, TOL_2156; long-chain-acyl-CoA dehydrogenase: TOL_0715; acyl-CoA dehydrogenase: TOL_2609.
10. 2-trans-Dodecenoyl-CoA <=> (S)-3-Hydroxydodecanoyl-CoA. (S)-3-Hydroxydodecanoyl-CoA <=> 2-trans-Dodecenoyl-CoA + H2O (R04170, EC 4.2.1.17). Catalysed by 3-hydroxyacyl-CoA dehydrogenase / enoyl-CoA hydratase / 3-hydroxybutyryl-CoA epimerase: TOL_0717; 3-hydroxyacyl-CoA dehydrogenase / enoyl-CoA hydratase / 3-hydroxybutyryl-CoA epimerase / enoyl-CoA isomerase: TOL_1157.
11. (S)-3-Hydroxydodecanoyl-CoA <=> 3-Oxododecanoyl-CoA. (S)-3-Hydroxydodecanoyl-CoA + NAD+ <=> 3-Oxododecanoyl-CoA + NADH + H+ (R04741, EC 1.1.1.35). Catalysed by 3-hydroxyacyl-CoA dehydrogenase / enoyl-CoA hydratase / 3-hydroxybutyryl-CoA epimerase: TOL_0717; 3-hydroxyacyl-CoA dehydrogenase / enoyl-CoA hydratase / 3-hydroxybutyryl-CoA epimerase / enoyl-CoA isomerase: TOL_1157; 3-hydroxyacyl-CoA dehydrogenase: TOL_2774.
12. 3-Oxododecanoyl-CoA <=> Decanoyl-CoA + Acetyl-CoA. Decanoyl-CoA + Acetyl-CoA <=> CoA + 3-Oxododecanoyl-CoA (R04742, EC 2.3.1.16). Catalysed by acetyl-CoA acyltransferase: TOL_1158.
13. Decanoyl-CoA => trans-Dec-2-enoyl-CoA. Decanoyl-CoA + FAD <=> trans-Dec-2-enoyl-CoA + FADH2 (R04754, EC 1.3.8.7, 1.3.8.8, 1.3.99.-). Catalysed by acyl-CoA dehydrogenase: TOL_0043, TOL_2156; long-chain-acyl-CoA dehydrogenase: TOL_0715; acyl-CoA dehydrogenase: TOL_2609.
14. trans-Dec-2-enoyl-CoA <=> (S)-Hydroxydecanoyl-CoA. (S)-Hydroxydecanoyl-CoA <=> trans-Dec-2-enoyl-CoA + H2O (R04744, EC 4.2.1.17). Catalysed by 3-hydroxyacyl-CoA dehydrogenase / enoyl-CoA hydratase / 3-hydroxybutyryl-CoA epimerase: TOL_0717; 3-hydroxyacyl-CoA dehydrogenase / enoyl-CoA hydratase / 3-hydroxybutyryl-CoA epimerase / enoyl-CoA isomerase: TOL_1157.
15. (S)-Hydroxydecanoyl-CoA <=> 3-Oxodecanoyl-CoA. (S)-Hydroxydecanoyl-CoA + NAD+ <=> 3-Oxodecanoyl-CoA + NADH + H+ (R04743, EC 1.1.1.35). Catalysed by 3-hydroxyacyl-CoA dehydrogenase: TOL_2774.
16. 3-Oxodecanoyl-CoA <=> Octanoyl-CoA + Acetyl-CoA. Octanoyl-CoA + Acetyl-CoA <=> CoA + 3-Oxodecanoyl-CoA (R03778, EC 2.3.1.16). Catalysed by acetyl-CoA acyltransferase: TOL_1158.
17. Octanoyl-CoA => trans-Oct-2-enoyl-CoA. Octanoyl-CoA + FAD <=> trans-Oct-2-enoyl-CoA + FADH2 (R03777, EC 1.3.8.7, 1.3.8.8, 1.3.99.-). Catalysed by acyl-CoA dehydrogenase: TOL_0043, TOL_2156; long-chain-acyl-CoA dehydrogenase: TOL_0715; acyl-CoA dehydrogenase: TOL_2609.
18. trans-Oct-2-enoyl-CoA <=> (S)-3-Hydroxyoctanoyl-CoA. (S)-3-Hydroxyoctanoyl-CoA <=> trans-Oct-2-enoyl-CoA + H2O (R04746, EC 4.2.1.17). Catalysed by 3-hydroxyacyl-CoA dehydrogenase / enoyl-CoA hydratase / 3-hydroxybutyryl-CoA epimerase: TOL_0717; 3-hydroxyacyl-CoA dehydrogenase / enoyl-CoA hydratase / 3-hydroxybutyryl-CoA epimerase / enoyl-CoA isomerase: TOL_1157.
19. (S)-3-Hydroxyoctanoyl-CoA <=> 3-Oxooctanoyl-CoA. (S)-3-Hydroxyoctanoyl-CoA + NAD+ <=> 3-Oxooctanoyl-CoA + NADH + H+ (R04745, EC 1.1.1.35). Catalysed by 3-hydroxyacyl-CoA dehydrogenase / enoyl-CoA hydratase / 3-hydroxybutyryl-CoA epimerase: TOL_0717; 3-hydroxyacyl-CoA dehydrogenase / enoyl-CoA hydratase / 3-hydroxybutyryl-CoA epimerase / enoyl-CoA isomerase: TOL_1157; 3-hydroxyacyl-CoA dehydrogenase: TOL_2774.
20. 3-Oxooctanoyl-CoA <=> Hexanoyl-CoA + Acetyl-CoA. Hexanoyl-CoA + Acetyl-CoA <=> CoA + 3-Oxooctanoyl-CoA (R04747, EC 2.3.1.16). Catalysed by acetyl-CoA acyltransferase: TOL_1158.
21. Hexanoyl-CoA => trans-Hex-2-enoyl-CoA. Hexanoyl-CoA + FAD <=> trans-Hex-2-enoyl-CoA + FADH2 (R04751, EC 1.3.8.7, 1.3.8.8, 1.3.99.-). Catalysed by acyl-CoA dehydrogenase: TOL_0043, TOL_2156; long-chain-acyl-CoA dehydrogenase: TOL_0715; acyl-CoA dehydrogenase: TOL_2609.
22. trans-Hex-2-enoyl-CoA <=> (S)-Hydroxyhexanoyl-CoA. (S)-Hydroxyhexanoyl-CoA <=> trans-Hex-2-enoyl-CoA + H2O (R04749, EC 4.2.1.17). Catalysed by 3-hydroxyacyl-CoA dehydrogenase / enoyl-CoA hydratase / 3-hydroxybutyryl-CoA epimerase: TOL_0717; 3-hydroxyacyl-CoA dehydrogenase / enoyl-CoA hydratase / 3-hydroxybutyryl-CoA epimerase / enoyl-CoA isomerase: TOL_1157.
23. (S)-Hydroxyhexanoyl-CoA <=> 3-Oxohexanoyl-CoA. (S)-Hydroxyhexanoyl-CoA + NAD+ <=> 3-Oxohexanoyl-CoA + NADH + H+ (R04748, EC 1.1.1.35). Catalysed by 3-hydroxyacyl-CoA dehydrogenase / enoyl-CoA hydratase / 3-hydroxybutyryl-CoA epimerase: TOL_0717; 3-hydroxyacyl-CoA dehydrogenase / enoyl-CoA hydratase / 3-hydroxybutyryl-CoA epimerase / enoyl-CoA isomerase: TOL_1157; 3-hydroxyacyl-CoA dehydrogenase: TOL_2774.
24. 3-Oxohexanoyl-CoA <=> Butanoyl-CoA + Acetyl-CoA. Acetyl-CoA + Butanoyl-CoA <=> CoA + 3-Oxohexanoyl-CoA (R01177, EC 2.3.1.16, 2.3.1.9). Catalysed by acetyl-CoA C-acetyltransferase: TOL_0633, TOL_0716, TOL_1241, TOL_3544; acetyl-CoA acyltransferase: TOL_1158.
25. Butanoyl-CoA => Crotonoyl-CoA. Butanoyl-CoA + FAD <=> FADH2 + Crotonoyl-CoA (R01175, EC 1.3.8.7, 1.3.99.-). Catalysed by acyl-CoA dehydrogenase: TOL_0043, TOL_2156; acyl-CoA dehydrogenase: TOL_2609.
26. Crotonoyl-CoA <=> (S)-3-Hydroxybutanoyl-CoA. (S)-3-Hydroxybutanoyl-CoA <=> Crotonoyl-CoA + H2O (R03026, EC 4.2.1.17). Catalysed by 3-hydroxyacyl-CoA dehydrogenase / enoyl-CoA hydratase / 3-hydroxybutyryl-CoA epimerase: TOL_0717; 3-hydroxyacyl-CoA dehydrogenase / enoyl-CoA hydratase / 3-hydroxybutyryl-CoA epimerase / enoyl-CoA isomerase: TOL_1157.
27. (S)-3-Hydroxybutanoyl-CoA <=> Acetoacetyl-CoA. (S)-3-Hydroxybutanoyl-CoA + NAD+ <=> Acetoacetyl-CoA + NADH + H+ (R01975, EC 1.1.1.35). Catalysed by 3-hydroxyacyl-CoA dehydrogenase / enoyl-CoA hydratase / 3-hydroxybutyryl-CoA epimerase: TOL_0717; 3-hydroxyacyl-CoA dehydrogenase / enoyl-CoA hydratase / 3-hydroxybutyryl-CoA epimerase / enoyl-CoA isomerase: TOL_1157; 3-hydroxyacyl-CoA dehydrogenase: TOL_2774.
28. Acetoacetyl-CoA <=> Acetyl-CoA. 2 Acetyl-CoA <=> CoA + Acetoacetyl-CoA (R00238, EC 2.3.1.16, 2.3.1.9). Catalysed by acetyl-CoA C-acetyltransferase: TOL_0633, TOL_0716, TOL_1241, TOL_3544; acetyl-CoA acyltransferase: TOL_1158.

[Further reactions]
* Hexadecanoic acid <=> Palmitoyl-CoA. ATP + Hexadecanoic acid + CoA <=> AMP + Palmitoyl-CoA + Diphosphate (R01280, EC 6.2.1.3). Catalysed by long-chain-fatty-acid---CoA ligase: TOL_1609, TOL_2038, TOL_2208.
* (S)-3-Hydroxybutanoyl-CoA <=> (R)-3-Hydroxybutanoyl-CoA (R03276, EC 5.1.2.3). Catalysed by 3-hydroxyacyl-CoA dehydrogenase / enoyl-CoA hydratase / 3-hydroxybutyryl-CoA epimerase: TOL_0717; 3-hydroxyacyl-CoA dehydrogenase / enoyl-CoA hydratase / 3-hydroxybutyryl-CoA epimerase / enoyl-CoA isomerase: TOL_1157.
* cis,cis-3,6-Dodecadienoyl-CoA <=> trans,cis-Lauro-2,6-dienoyl-CoA (R04756, EC 5.3.3.8). Catalysed by 3-hydroxyacyl-CoA dehydrogenase / enoyl-CoA hydratase / 3-hydroxybutyryl-CoA epimerase / enoyl-CoA isomerase: TOL_1157.
* Primary alcohol <=> Aldehyde. Primary alcohol + NAD+ <=> Aldehyde + NADH + H+ (R00623, EC 1.1.1.1). Catalysed by S-(hydroxymethyl)glutathione dehydrogenase / alcohol dehydrogenase: TOL_3015.
* Aldehyde <=> Fatty acid. Aldehyde + NAD+ + H2O <=> Fatty acid + NADH + H+ (R00631, EC 1.2.1.3). Catalysed by aldehyde dehydrogenase (NAD+): TOL_1421.
* Fatty acid => omega-Hydroxy fatty acid. Fatty acid + Oxygen + 2 Reduced rubredoxin + 2 H+ <=> omega-Hydroxy fatty acid + 2 Oxidized rubredoxin + H2O (R01347, EC 1.14.15.3). Catalysed by alkane 1-monooxygenase: TOL_1175, TOL_1423.
* Oxidized rubredoxin => Reduced rubredoxin. 2 Reduced rubredoxin + NAD+ + H+ <=> 2 Oxidized rubredoxin + NADH (R02000, EC 1.18.1.1). Catalysed by rubredoxin---NAD+ reductase: TOL_0163.
* Reduced rubredoxin + Alkane => Primary alcohol + Oxidized rubredoxin. Alkane + 2 Reduced rubredoxin + Oxygen + 2 H+ <=> 2 Oxidized rubredoxin + Primary alcohol + H2O (R02281, EC 1.14.15.3). Catalysed by alkane 1-monooxygenase: TOL_1175, TOL_1423.

[Modules complete in this genome]
* beta-Oxidation, acyl-CoA synthesis (M00086)
* beta-Oxidation (M00087)
